1D-myo-inositol hexakisphosphate biosynthesis V (from Ins(1,3,4)P3)

Organism: Corchorus capsularis
Source: CcapsularisCyc enzyme list, placed on PMN pathways by enzyme name (computationally predicted pathway/genome database)

Steps:
1. D-myo-inositol (1,3,4)-trisphosphate + ATP => H+ + D-myo-inositol (1,3,4,6)-tetrakisphosphate + ADP (EC 2.7.1.159; 2.7.1.133-RXN)
   enzyme: inositol 1,3,4-triphosphate 6 kinase, encoded by CCACVL1_26992, CCACVL1_17127, CCACVL1_12820, CCACVL1_30182, CCACVL1_15071
2. D-myo-inositol (1,3,4,6)-tetrakisphosphate + ATP => H+ + D-myo-inositol 1,3,4,5,6-pentakisphosphate + ADP (EC 2.7.1.140; 2.7.1.140-RXN)
   no enzyme is linked to this step in the database
3. D-myo-inositol (1,3,4)-trisphosphate + ATP => H+ + D-myo-inositol (1,3,4,5)-tetrakisphosphate + ADP (EC 2.7.1.159; 2.7.1.139-RXN)
   enzyme: myo-inositol polyphosphate kinase, encoded by CCACVL1_26992, CCACVL1_17127, CCACVL1_12820, CCACVL1_30182, CCACVL1_15071
4. D-myo-inositol (1,3,4,5)-tetrakisphosphate + ATP => H+ + D-myo-inositol 1,3,4,5,6-pentakisphosphate + ADP (EC 2.7.1.151; RXN-7184)
   no enzyme is linked to this step in the database
5. ATP + D-myo-inositol 1,3,4,5,6-pentakisphosphate => ADP + phytate + H+ (EC 2.7.1.158; RXN-7163)
   enzyme: inositol-1,3,4,5,6-pentakisphosphate 2-kinase, encoded by CCACVL1_08953, CCACVL1_15071
   follows step 2

Genes (6): CCACVL1_26992, CCACVL1_17127, CCACVL1_12820, CCACVL1_30182, CCACVL1_15071, CCACVL1_08953

Identifier: PWY-6554
Synonyms: phytate biosynthesis
Pathway class: Phytate Biosynthesis
Linked pathways: phytate -> inositol diphosphates biosynthesis
Evidence in the reference record: computational

Summary (from the reference record of this pathway):
Summary from MetaCyc: General Background 1D-myo-inositol 1,2,3,4,5,6-hexakisphosphate (phytate, phytic acid) is one of the most prevalent forms of phosphorylated inositols in the eukaryotic cell, with a total concentration of 15-100 μM [PMID 3426614, 1684044, 8435066]. It's cellular distribution is not completely known - some of it is soluble, some is "wall-papered" around membranes, while some is bound to proteins [PMID 9838040]. In plant seeds, large amount of phytate are complexed with cations and deposited as globular inclusions in membrane-bound storage bodies [PMID 15700415]. The compound has been proposed to have a number of signaling roles, including regulation of insulin exocytosis [PMID 9114007], regulation of nuclear mRNA export [PMID 10390371, 10683435], binding of the clathrin assembly proteins AP2 and AP3 [PMID 1849645, 1371119], inhibition of clathrin cage assembly [PMID 7814377, 7829485], and inhibition of serine and threonine protein phosphatases that are thought to regulate L-type Ca2+ channels [PMID 9334307]. About This Pathway In plant cells phytate serves as a storage form of myo-inositol, phosphate and mineral nutrients for utilization during seed germination and seedling growth. It is deposited within single-membrane storage organelles referred to as protein bodies and is usually present as mixed complexes with different cations, including K+, Mg2+, Ca2+, Fe2+, and Zn2+, known as phytin [PMID 11590064, 8744268]. Although phytin only makes up about 1% of the seed weight, it may contain up to 80% of the total seed phosphorus [PMID 15700415]. Phytate is also present in other plant tissues and organs such as pollen, roots, tuber and turions in smaller quantities [PMID 14568069]. One phytate biosynthetic pathway found in plants proceeds from D-myo-inositol (1,4,5)-trisphosphate (produced by phospholipase C) as described in 1D-myo-inositol hexakisphosphate biosynthesis I (from Ins(1,4,5)P3) by a series of successive phosphorylations carried out by only two enzymes. A second, indirect pathway, has been suggested to occur via D-myo-inositol (1,3,4)-trisphosphate. The pathway is indirect because D-myo-inositol (1,3,4)-trisphosphate itself is produced from D-myo-inositol (1,4,5)-trisphosphate (see D-myo-inositol (1,3,4)-trisphosphate biosynthesis). However, once formed, D-myo-inositol (1,3,4)-trisphosphate can be phosphorylated by inositol-tetrakisphosphate 1-kinase [multifunctional] (AT5G16760.1), an enzyme that does not recognize D-myo-inositol (1,4,5)-trisphosphate as substrate [PMID 14568069]. The products of AT5G16760.1 are then phosphorylated further by the same enzymes used in 1D-myo-inositol hexakisphosphate biosynthesis I (from Ins(1,4,5)P3).
